# Multi-process regulation > Rop-GTPase regulatory system > guanine nucleotide dissociation inhibitor (RopGDI)

Organism: Tarenaya hassleriana
Source: MapMan bin assignment (PLAZA 5.0)

Genes assigned to this bin (4):
THA.LOC104809470 THA.LOC104809866 THA.LOC104819051 THA.LOC104826662

Identifier: 27.4.4
Parent bin: Multi-process regulation > Rop-GTPase regulatory system
